Organism: Larkinella punicea. Proteins placed by automatic annotation (unreviewed entries).

Sub-pathway: 2-hydroxy-3-oxobutyl phosphate from D-ribulose 5-phosphate
Step 1 of 1: 3,4-dihydroxy-2-butanone-4-phosphate synthase (EC 4.1.99.12); GTP cyclohydrolase II (EC 3.5.4.25). Genes: ribBA (DUE52_30990, A0A368JDB9)
  D-ribulose 5-phosphate = (2S)-2-hydroxy-3-oxobutyl phosphate + formate + H(+) [RHEA:18457]
  GTP + 4 H2O = 2,5-diamino-6-hydroxy-4-(5-phosphoribosylamino)-pyrimidine + formate + 2 phosphate + 3 H(+) [RHEA:23704]

Sub-pathway: 5-amino-6-(D-ribitylamino)uracil from GTP
Step 2 of 4: diaminohydroxyphosphoribosylaminopyrimidine deaminase (EC 3.5.4.26); 5-amino-6-(5-phosphoribosylamino)uracil reductase (EC 1.1.1.193). Genes: ribD (DUE52_21590, A0A368JIA6)
  2,5-diamino-6-hydroxy-4-(5-phosphoribosylamino)-pyrimidine + H2O + H(+) = 5-amino-6-(5-phospho-D-ribosylamino)uracil + NH4(+) [RHEA:21868]
  5-amino-6-(5-phospho-D-ribitylamino)uracil + NADP(+) = 5-amino-6-(5-phospho-D-ribosylamino)uracil + NADPH + H(+) [RHEA:17845]

Sub-pathway: riboflavin from 2-hydroxy-3-oxobutyl phosphate and 5-amino-6-(D-ribitylamino)uracil
Step 1 of 2: 6,7-dimethyl-8-ribityllumazine synthase (EC 2.5.1.78). Genes: ribH (DUE52_24340, A0A368JHB3)
  (2S)-2-hydroxy-3-oxobutyl phosphate + 5-amino-6-(D-ribitylamino)uracil = 6,7-dimethyl-8-(1-D-ribityl)lumazine + phosphate + 2 H2O + H(+) [RHEA:26152]

Pathway: riboflavin biosynthesis (cofactor biosynthesis) in Larkinella punicea.
